# Biosynthesis of unsaturated fatty acids - Halopseudomonas maritima
KEGG pathway harr01040
Organism: Halopseudomonas maritima (Prokaryotes > Bacteria > other Gammaproteobacteria > Halopseudomonas)
Derived from the reference map by orthology, which does not show that the pathway is active here.
Class: Metabolism > Lipid metabolism

## Reactions
- Palmitoyl-CoA => Hexadecanoic acid. Palmitoyl-CoA + H2O <=> CoA + Hexadecanoic acid (R01274, EC 3.1.2.2, 3.1.2.20, 3.1.2.-). Catalysed by acyl-CoA thioesterase I: HV822_00935; acyl-CoA thioesterase II: tesB (HV822_04210); acyl-CoA thioesterase: HV822_09015.
- Stearoyl-CoA => Oleoyl-CoA. Stearoyl-CoA + 2 Ferrocytochrome b5 + Oxygen + 2 H+ <=> Oleoyl-CoA + 2 Ferricytochrome b5 + 2 H2O (R02222, EC 1.14.19.1). Catalysed by stearoyl-CoA desaturase (Delta-9 desaturase): HV822_09345.
- Palmitoyl-CoA => Palmitoleoyl-CoA. Palmitoyl-CoA + 2 Ferrocytochrome b5 + Oxygen + 2 H+ <=> Palmitoleoyl-CoA + 2 Ferricytochrome b5 + 2 H2O (R12173, EC 1.14.19.1). Catalysed by stearoyl-CoA desaturase (Delta-9 desaturase): HV822_09345.
